NAD(+) biosynthesis in Acinetobacter higginsii

Class: Cofactor biosynthesis. Proteins placed by automatic annotation (unreviewed entries).

Sub-pathway: NAD(+) from deamido-NAD(+) (L-Gln route)
Step 1 of 1: NAD(+) synthase (glutamine-hydrolyzing) (EC 6.3.5.1). Genes: nadE (F902_03583, N9RBT8)
  deamido-NAD(+) + L-glutamine + ATP + H2O = L-glutamate + AMP + diphosphate + NAD(+) + H(+) [RHEA:24384]

Sub-pathway: iminoaspartate from L-aspartate (dehydrogenase route)
Step 1 of 1: aspartate dehydrogenase (EC 1.4.1.21). Genes: nadX (F902_01880, N9RHJ9)
  L-aspartate + NAD(+) + H2O = oxaloacetate + NH4(+) + NADH + H(+) [RHEA:11788]
  L-aspartate + NADP(+) + H2O = oxaloacetate + NH4(+) + NADPH + H(+) [RHEA:11784]

Sub-pathway: iminoaspartate from L-aspartate (oxidase route)
Step 1 of 1: L-aspartate oxidase (EC 1.4.3.16). Genes: F902_03179 (N9SXS2)
  L-aspartate + O2 = iminosuccinate + H2O2 [RHEA:25876]

Sub-pathway: nicotinate D-ribonucleotide from nicotinate
Step 1 of 1: nicotinate phosphoribosyltransferase (EC 6.3.4.21). Genes: pncB (F902_01152, N9RRQ1)
  5-phospho-alpha-D-ribose 1-diphosphate + nicotinate + ATP + H2O = nicotinate beta-D-ribonucleotide + ADP + phosphate + diphosphate [RHEA:36163]

Sub-pathway: quinolinate from L-kynurenine
Step 2 of 3: kynureninase (EC 3.7.1.3). Genes: kynU (F902_01052, N9RRE7)
  L-kynurenine + H2O = anthranilate + L-alanine + H(+) [RHEA:16813]
  3-hydroxy-L-kynurenine + H2O = 3-hydroxyanthranilate + L-alanine + H(+) [RHEA:25143]

Sub-pathway: quinolinate from iminoaspartate
Step 1 of 1: quinolinate synthase (EC 2.5.1.72). Genes: nadA (F902_03762, N8WAX7)
  iminosuccinate + dihydroxyacetone phosphate = quinolinate + phosphate + 2 H2O + H(+) [RHEA:25888]

Sub-pathway: nicotinate D-ribonucleotide from quinolinate
Step 1 of 1: nicotinate-nucleotide diphosphorylase (carboxylating) (EC 2.4.2.19). Genes: F902_00657 (N9TE05)
  nicotinate beta-D-ribonucleotide + CO2 + diphosphate = quinolinate + 5-phospho-alpha-D-ribose 1-diphosphate + 2 H(+) [RHEA:12733]
